Organism: Flavobacterium weaverense. Proteins placed by automatic annotation (unreviewed entries).

Sub-pathway: D-glyceraldehyde 3-phosphate and glycerone phosphate from D-glucose
Step 2 of 4: glucose-6-phosphate isomerase (EC 5.3.1.9). Genes: pgi (BC961_1894, A0A3M0AAP8)
  alpha-D-glucose 6-phosphate = beta-D-fructose 6-phosphate [RHEA:11816]
Step 3 of 4: 6-phosphofructokinase (EC 2.7.1.11). Genes: pfkA (BC961_1807, A0A3L9ZT18)
  beta-D-fructose 6-phosphate + ATP = beta-D-fructose 1,6-bisphosphate + ADP + H(+) [RHEA:16109]
Step 4 of 4: fructose-bisphosphate aldolase (EC 4.1.2.13). Genes: BC961_1328 (A0A3L9ZY73)
  beta-D-fructose 1,6-bisphosphate = D-glyceraldehyde 3-phosphate + dihydroxyacetone phosphate [RHEA:14729]

Sub-pathway: D-glyceraldehyde 3-phosphate from glycerone phosphate
Step 1 of 1: triose-phosphate isomerase (EC 5.3.1.1). Genes: tpiA (BC961_1729, A0A3L9ZUH4)
  D-glyceraldehyde 3-phosphate = dihydroxyacetone phosphate [RHEA:18585]

Sub-pathway: pyruvate from D-glyceraldehyde 3-phosphate
Step 2 of 5: phosphoglycerate kinase (EC 2.7.2.3). Genes: pgk (BC961_0965, A0A3L9ZXU9)
  (2R)-3-phosphoglycerate + ATP = (2R)-3-phospho-glyceroyl phosphate + ADP [RHEA:14801]
Step 3 of 5: phosphoglycerate mutase (2,3-diphosphoglycerate-dependent) (EC 5.4.2.11); phosphoglycerate mutase (2,3-diphosphoglycerate-independent) (EC 5.4.2.12). Genes: gpmI (BC961_0260, A0A3M0A0K4)
  (2R)-2-phosphoglycerate = (2R)-3-phosphoglycerate [RHEA:15901]
Step 4 of 5: phosphopyruvate hydratase (EC 4.2.1.11). Genes: eno (BC961_2147, A0A3L9ZRC0)
  (2R)-2-phosphoglycerate = phosphoenolpyruvate + H2O [RHEA:10164]
Step 5 of 5: pyruvate kinase (EC 2.7.1.40). Genes: BC961_1161 (A0A3L9ZXM8)
  pyruvate + ATP = phosphoenolpyruvate + ADP + H(+) [RHEA:18157]

Pathway: glycolysis (carbohydrate degradation) in Flavobacterium weaverense.
